Sulfur metabolism - Fusobacterium ulcerans
KEGG pathway ful00920
Organism: Fusobacterium ulcerans (Prokaryotes > Bacteria > Fusobacteriota > Fusobacterium)
Derived from the reference map by orthology, which does not show that the pathway is active here.
Class: Metabolism > Energy metabolism

Reactions
* Sulfite <=> Hydrogen sulfide. Hydrogen sulfide + 3 NADP+ + 3 H2O <=> Sulfite + 3 NADPH + 3 H+ (R00858, EC 1.8.1.2). Catalysed by anaerobic sulfite reductase subunit C: asrC (C4N20_11610), asrC (C4N20_08010); anaerobic sulfite reductase subunit A: C4N20_11600, C4N20_08000; anaerobic sulfite reductase subunit B: C4N20_11605, C4N20_08005.
* Sulfite <=> Hydrogen sulfide. Hydrogen sulfide + 6 Oxidized ferredoxin + 3 H2O <=> Sulfite + 6 Reduced ferredoxin + 6 H+ (R00859, EC 1.8.7.1). Catalysed by sulfite reductase (ferredoxin): C4N20_05420.
* 3'-Phosphoadenylyl sulfate => Adenylyl sulfate. 3'-Phosphoadenylyl sulfate + H2O <=> Adenylyl sulfate + Orthophosphate (R00508, EC 3.1.3.7). Catalysed by bifunctional oligoribonuclease and PAP phosphatase NrnA: C4N20_15255.
* Sulfite <=> Hydrogen sulfide. Sulfite + 3 NADH + 3 H+ <=> Hydrogen sulfide + 3 NAD+ + 3 H2O (R10146). Catalysed by anaerobic sulfite reductase subunit C: asrC; anaerobic sulfite reductase subunit A: C4N20_11600, C4N20_08000; anaerobic sulfite reductase subunit B: C4N20_11605, C4N20_08005.

Other genes on the map
* C4N20_02215: aliphatic sulfonate ABC transporter substrate-binding protein [K15553]
* C4N20_02225: ABC transporter permease [K15554]
* C4N20_02220: ABC transporter ATP-binding protein [K15555; EC 7.6.2.14]
